Two-component system - Immundisolibacter cernigliae
KEGG pathway gbi02020
Organism: Immundisolibacter cernigliae (Prokaryotes > Bacteria > other Gammaproteobacteria > Immundisolibacter)
The steps and any description are KEGG's general ones. This genome's genes are matched to them by orthology.
Class: Environmental Information Processing > Signal transduction

## Interactions and regulation (reference wiring, genes placed by orthology)
Key: -> activation, -| inhibition, => induced expression, =| repressed expression, --- binding, -+- dissociation, ..> indirect effect, -/- lost interaction, ... state change.
Orthophosphate is linked to PG2T_08860 [phoR] (relation type not given)
PG2T_08860 [phoR] -> PG2T_08865 [phoB] (phosphorylation)
Magnesium cation is linked to PG2T_00015 [phoQ] (relation type not given)
PG2T_00015 [phoQ] -> PG2T_00020 [phoP] (phosphorylation)
Polymyxin B is linked to PG2T_00015 [phoQ] (relation type not given)
Potassium cation -> PG2T_02380 [kdpD]
PG2T_02380 [kdpD] -> PG2T_02375 [kdpE] (phosphorylation)
PG2T_02375 [kdpE] => PG2T_02395 [kdpA]; PG2T_02390 [kdpB]; PG2T_02385 [kdpC]
Nitrogen is linked to PG2T_04850 [glnL] (relation type not given)
PG2T_04850 [glnL] -> glnG (phosphorylation)
glnG => glnA
PG2T_07650 [pilS] -> the complex of PG2T_07655 [pilR] + PG2T_12320 [rpoN] (phosphorylation)
the complex of PG2T_07655 [pilR] + PG2T_12320 [rpoN] => PG2T_14870 [pilA]
PG2T_12495 [algZ] -> PG2T_12500 [algR] (phosphorylation)
PG2T_07440 [flrA] => PG2T_07445 [flrB]
PG2T_07445 [flrB] -> PG2T_07450 [flrC] (phosphorylation)
PG2T_12320 [rpoN] => PG2T_07445 [flrB]
PG2T_13195 [regB] -> PG2T_13200 [regA] (phosphorylation)
PG2T_13200 [regA] => PG2T_09115 [CYC]; PG2T_00140 [nifA]; PG2T_01420 [UQCRFS1]; PG2T_01415 [CYTB]; PG2T_01410 [CYC1]; PG2T_03180 [ccoN]; PG2T_03175 [ccoO]; PG2T_03170 [ccoP]; PG2T_12850 [cydA]; PG2T_12855 [cydB]
PG2T_05720 [flgM] -| fliA

## Genes
PG2T_08860: hypothetical protein [K07636; EC 2.7.13.3]
PG2T_08865: DNA-binding response regulator [K07657]
PG2T_08850: protein sphX [K02040]
PG2T_00015: hypothetical protein [K07637; EC 2.7.13.3]
PG2T_00020: DNA-binding response regulator [K07660]
PG2T_01555: serine peptidase [K04771; EC 3.4.21.107]
PG2T_10025: serine peptidase [K04771; EC 3.4.21.107]
PG2T_06340: hypothetical protein [K07796]
PG2T_08010: hypothetical protein [K07796]
PG2T_08005: hypothetical protein [K07798]
PG2T_06350: cation transporter [K07787]
PG2T_08000: cation transporter [K07787]
PG2T_07410: flagellin [K02406]
fliA (PG2T_01120): RNA polymerase sigma factor FliA [K02405]
motC (PG2T_01115): flagellar motor protein [K02556]
PG2T_02380: two-component sensor histidine kinase [K07646; EC 2.7.13.3]
PG2T_02375: DNA-binding response regulator [K07667]
PG2T_02395: ATPase [K01546]
PG2T_02390: potassium-transporting ATPase subunit B [K01547; EC 7.2.2.6]
PG2T_02385: hypothetical protein [K01548]
PG2T_02800: cytochrome B [K02259; EC 1.17.99.9]
dnaA (PG2T_09430): chromosomal replication initiation protein DnaA [K02313]
PG2T_05655: hypothetical protein [K01644; EC 4.1.3.34]
PG2T_06050: malate dehydrogenase [K00027; EC 1.1.1.38]
PG2T_12495: hypothetical protein [K08082; EC 2.7.13.3]
PG2T_12500: hypothetical protein [K08083]
PG2T_01725: hypothetical protein [K07684]
PG2T_04070: hypothetical protein [K07684]
PG2T_09970: carbon storage regulator [K03563]
PG2T_13915: hypothetical protein [K00990; EC 2.7.7.59]
PG2T_04850: hypothetical protein [K07708; EC 2.7.13.3]
glnG (PG2T_04855): nitrogen regulation protein NR(I) [K07712]
glnA (PG2T_04840): glutamine synthetase [K01915; EC 6.3.1.2]
PG2T_00140: nif-specific transcriptional activator NifA [K02584]
PG2T_09100: hypothetical protein [K02106]
PG2T_12280: acetyl-CoA acetyltransferase [K00626; EC 2.3.1.9]
PG2T_14085: acetyl-CoA acetyltransferase [K00626; EC 2.3.1.9]
PG2T_07650: hypothetical protein [K02668; EC 2.7.13.3]
PG2T_07655: sigma-54-dependent Fis family transcriptional regulator [K02667]
PG2T_12320: hypothetical protein [K03092]
PG2T_14870: hypothetical protein [K02650]
PG2T_07440: hypothetical protein [K10941]
PG2T_07445: hypothetical protein [K10942; EC 2.7.13.3]
PG2T_07450: sigma-54-dependent Fis family transcriptional regulator [K10943]
PG2T_09820: hypothetical protein [K10914]
PG2T_03735: glutaminase A [K01425; EC 3.5.1.2]
PG2T_13195: hypothetical protein [K15011; EC 2.7.13.3]
PG2T_13200: hypothetical protein [K15012]
PG2T_01420: ubiquinol-cytochrome c reductase iron-sulfur subunit [K00411; EC 7.1.1.8]
PG2T_01415: cytochrome B [K00412]
PG2T_01410: cytochrome C [K00413]
PG2T_09115: hypothetical protein [K08738]
PG2T_03180: cytochrome C oxidase Cbb3 [K00404; EC 7.1.1.9]
PG2T_03175: hypothetical protein [K00405]
PG2T_03170: cytochrome C oxidase Cbb3 [K00406]
PG2T_12850: cytochrome D ubiquinol oxidase subunit I [K00425; EC 7.1.1.7]
PG2T_12855: cytochrome BD ubiquinol oxidase subunit II [K00426; EC 7.1.1.7]
PG2T_12775: hypothetical protein [K12340]
PG2T_02105: hypothetical protein [K01991]
PG2T_05720: hypothetical protein [K02398]
